Glycolysis / Gluconeogenesis in Brevinema sp.
Subsystem of Brevinema_sp__NWS_MAG_00003__testmultiplegenomes_RAST_fbamodel_SEED_model (TheMEMOLab/SalmonMicrobialGenomeAtlas_SMGA), a genome-scale metabolic model of Brevinema sp.. It holds 8 reactions and 8 genes.
The model file names no subsystems; reactions are grouped by the subsystem or pathway that their identifiers have in BiGG, VMH, KEGG or MetaCyc, so a group may be only a fragment of its pathway.

- NAD + Phosphate + Glyceraldehyde3-phosphate <-> NADH + H+ + 1,3-Bisphospho-D-glycerate in the cytosol_0. D-Glyceraldehyde-3-phosphate:NAD+ oxidoreductase(phosphorylating) (EC 1.2.1.12, 1.2.1.59), encoded by Brevinema_sp._NWS_MAG_00003__testmultiplegenomes.RAST.CDS.25 or Brevinema_sp._NWS_MAG_00003__testmultiplegenomes.RAST.CDS.26.
- ATP + 3-Phosphoglycerate <-> ADP + 1,3-Bisphospho-D-glycerate in the cytosol_0. ATP:3-phospho-D-glycerate 1-phosphotransferase (EC 2.7.2.3), encoded by Brevinema_sp._NWS_MAG_00003__testmultiplegenomes.RAST.CDS.27.
- beta-D-Glucose 6-phosphate <-> D-fructose-6-phosphate in the cytosol_0. beta-D-Glucose 6-phosphate ketol-isomerase (EC 5.3.1.9), encoded by Brevinema_sp._NWS_MAG_00003__testmultiplegenomes.RAST.CDS.879.
- NAD + L-Lactate <-> NADH + Pyruvate + H+ in the cytosol_0. (S)-Lactate:NAD+ oxidoreductase (EC 1.1.1.27), encoded by Brevinema_sp._NWS_MAG_00003__testmultiplegenomes.RAST.CDS.1028.
- Glyceraldehyde3-phosphate <-> Glycerone-phosphate in the cytosol_0. D glyceraldehyde 3 phosphate aldose ketose isomerase (EC 5.3.1.1), encoded by Brevinema_sp._NWS_MAG_00003__testmultiplegenomes.RAST.CDS.29.
- 2-Phospho-D-glycerate <-> 3-Phosphoglycerate in the cytosol_0. 2-Phospho-D-glycerate 2,3-phosphomutase (EC 5.4.2.1, 5.4.2.11, 5.4.2.12), encoded by Brevinema_sp._NWS_MAG_00003__testmultiplegenomes.RAST.CDS.715.
- 2-Phospho-D-glycerate <-> H2O + Phosphoenolpyruvate in the cytosol_0. 2 phospho D glycerate hydro lyase phosphoenolpyruvate forming (EC 4.2.1.11), encoded by Brevinema_sp._NWS_MAG_00003__testmultiplegenomes.RAST.CDS.896.
- Phosphoenolpyruvate + ADP + H+ -> Pyruvate + ATP in the cytosol_0. ATP pyruvate 2 O phosphotransferase (EC 2.7.1.40), encoded by unknown gene.